A KEGG organism pathway
Organism: Sinorhizobium fredii HH103 (Prokaryotes > Bacteria > Alphaproteobacteria > Sinorhizobium)
The steps and any description are KEGG's general ones. This genome's genes are matched to them by orthology.

Genes:
  recJ (SFHH103_01302): single-stranded-DNA-specific exonuclease RecJ [K07462; EC 3.1.-.-]
  SFHH103_01452: Single-stranded DNA-binding protein SSB; Helix-destabilizing protein [K03111]
  recF (SFHH103_03679): DNA replication and repair protein recF [K03629]
  recO (SFHH103_00774): DNA repair protein recO Recombination protein O [K03584]
  recR (SFHH103_03794): recombination protein RecR [K06187]
  recA (SFHH103_01534): RecA protein [K03553]
  polA (SFHH103_03694): polA; [K02335; EC 2.7.7.7]
  ruvA (SFHH103_02805): holliday junction DNA helicase RuvA [K03550]
  ruvB (SFHH103_02804): Holliday junction DNA helicase RuvB [K03551; EC 5.6.2.4]
  ruvC (SFHH103_02806): crossover junction endodeoxyribonuclease RuvC [K01159; EC 3.1.21.10]
  recG (SFHH103_01362): ATP-dependent DNA helicase RecG [K03655; EC 5.6.2.4]
  dnaE (SFHH103_01009): DNA polymerase III alpha subunit [K02337; EC 2.7.7.7]
  dnan1 (SFHH103_01670): DNA polymerase III subunit beta [K02338; EC 2.7.7.7]
  dnan3 (SFHH103_03906): DNA polymerase III beta subunit [K02338; EC 2.7.7.7]
  dnaX (SFHH103_03791): DNA polymerase III, subunits gamma and tau [K02343; EC 2.7.7.7]
  holA (SFHH103_03490): DNA polymerase III, delta subunit protein [K02340; EC 2.7.7.7]
  SFHH103_01493: DNA polymerase III, delta prime subunit [K02341; EC 2.7.7.7]
  dnaQ (SFHH103_03503): DNA polymerase III, epsilon subunit [K02342; EC 2.7.7.7]
  holC (SFHH103_00834): putative DNA polymerase III chi subunit [K02339; EC 2.7.7.7]
  priA (SFHH103_03147): Primosomal protein N' [K04066; EC 5.6.2.4]

This pathway is Homologous recombination - Sinorhizobium fredii HH103.
KEGG pathway sfh03440
Class: Genetic Information Processing > Replication and repair

Homologous recombination (HR) is essential for the accurate repair of DNA double-strand breaks (DSBs), potentially lethal lesions. HR takes place in the late S-G2 phase of the cell cycle and involves the generation of a single-stranded region of DNA, followed by strand invasion, formation of a Holliday junction, DNA synthesis using the intact strand as a template, branch migration and resolution. It is investigated that RecA/Rad51 family proteins play a central role. The breast cancer susceptibility protein Brca2 and the RecQ helicase BLM (Bloom syndrome mutated) are tumor suppressors that maintain genome integrity, at least in part, through HR.
